# Map2k7
Organism: Mus musculus (translated from human by orthology)
Identifier: Q8CE90
Protein name: Dual specificity mitogen-activated protein kinase kinase 7

Regulation collected from pathway and interaction resources:
Map3k1 activates Map2k7 [ACSN, Cui2007, HINT, KEGG, PhosphoPoint, PhosphoSite, Reactome, SIGNOR, SPIKE, Wang, iPTMnet, phosphoELM; PMID 11274345, 12738796, 18855897, 21614932, 10969079, 15866172, 17110930, 9312068, 26696630, 12947395, 10465784, 11242034, 11668179, 12048245, 15170913, 15592525, 17462996, 17496911, 18641653, 19392652, 21133840, 21232017, 23331499, 23850759, 24378531, 26192618, 9379049, 9582321]
Map3k5 (Mitogen-activated protein kinase kinase kinase 5) activates Map2k7 [ACSN, Cui2007, HPRD, KEGG, KEGG-MEDICUS, PhosphoPoint, SIGNOR, SPIKE, Wang; PMID 11274345, 12655147, 12738796, 18855897, 21614932, 11959862, 17110930, 19920149, 12556535, 15592525, 17462996, 18641653, 19392652, 21071413, 21133840, 21232017, 23331499, 23850759, 24378531, 26192618]
Map3k10 (Mitogen-activated protein kinase kinase kinase 10) activates Map2k7 [ACSN, Cui2007, KEGG, KEGG-MEDICUS, SignaLink3; PMID 11274345, 11777939, 12040186, 12738796, 14585353, 15574420, 17496910, 18000759, 18855897, 19151919, 19568798, 21614932, 23331499, 9639556]
Map3k11 (Mitogen-activated protein kinase kinase kinase 11) activates Map2k7 [ACSN, Cui2007, HINT, HPRD, KEGG, KEGG-MEDICUS, Wang; PMID 11274345, 11777939, 12040186, 12738796, 14585353, 15574420, 17496910, 18000759, 18855897, 19151919, 19568798, 21614932, 10187804, 15001580]
Mapk8 acts on Map2k7 [HINT, HPRD, InnateDB, KEGG, Lit-BM-17, NetPath, PhosphoPoint, SPIKE; PMID 12821118, 16533805, 24975362, 25284480, 25737554, 26364603, 28753655, 9207092, 11062067, 10713157, 13130464, 25241761, 10506143, 17145710]
Rac2 activates Map2k7 [ACSN, KEGG, Wang; PMID 11274345, 11777939, 12040186, 12738796, 14585353, 15574420, 17496910, 18000759, 18855897, 19151919, 19568798, 21614932]
Map3k2 activates Map2k7 [ACSN, Cui2007, HINT, HPRD, InnateDB, PhosphoPoint, REACH, SIGNOR, SPIKE, Wang, iPTMnet; PMID 11274345, 12738796, 18855897, 21614932, 10713157, 24975362, 9372971, 11728826, 25190348, 14734742]
Mapk8ip1 (C-Jun-amino-terminal kinase-interacting protein 1) activates Map2k7 [BioGRID, CA1, Cui2007, HINT, HPRD, IntAct, SIGNOR, SPIKE, SignaLink3, Wang; PMID 16840345, 9733513, 10490659, 18286207, 16456539, 23331499, 9868371]
Map3k7 (Mitogen-activated protein kinase kinase kinase 7) activates Map2k7 [Cui2007, HINT, IntAct, KEGG, KEGG-MEDICUS, Lit-BM-17, SIGNOR, SPIKE, SignaLink3, Wang; PMID 17110930, 17709393, 25241761, 21552290, 23331499, 9890973]
Taok2 (Serine/threonine-protein kinase TAO2) activates Map2k7 [ACSN, SIGNOR, SignaLink3; PMID 11274345, 12738796, 18855897, 21614932, 10660600, 23331499]
Map3k20 (Mitogen-activated protein kinase kinase kinase 20) activates Map2k7 [Cui2007, HINT, InnateDB, KEGG, KEGG-MEDICUS, PhosphoPoint, SIGNOR, SignaLink3, Wang; PMID 11836244, 15465036, 11416147, 12220515, 23331499]
Tnfrsf1a (Tumor necrosis factor receptor superfamily member 1A) activates Map2k7 [ACSN, Wang; PMID 11274345, 12655147, 12738796, 18855897, 21614932]
Tradd (Tumor necrosis factor receptor type 1-associated DEATH domain protein) activates Map2k7 [ACSN, Wang; PMID 11274345, 12655147, 12738796, 18855897, 21614932]
Traf2 (TNF receptor-associated factor 2) activates Map2k7 [ACSN, Wang; PMID 11274345, 12655147, 12738796, 18855897, 21614932]
Map3k12 (Mitogen-activated protein kinase kinase kinase 12) activates Map2k7 [Cui2007, HPRD, KEGG, KEGG-MEDICUS, SIGNOR, SignaLink3, Wang; PMID 10187804, 28111074, 15749080, 23331499]
Map3k3 (Mitogen-activated protein kinase kinase kinase 3) activates Map2k7 [ACSN, Cui2007, Wang; PMID 11274345, 12738796, 18855897, 21614932]
Cdc42 (Cell division control protein 42 homolog) activates Map2k7 [KEGG, TCRcuration; PMID 23109003, 9305638, 9574518]
Mapk8ip2 (C-Jun-amino-terminal kinase-interacting protein 2) activates Map2k7 [BioGRID, HINT, HPRD, InnateDB, KEGG, SIGNOR, Wang; PMID 10756100, 10490659, 9733513]
Lrrk2 (Leucine-rich repeat serine/threonine-protein kinase 2) activates Map2k7 [HINT, SPIKE; PMID 19302196, 20067578]
Map3k13 (Mitogen-activated protein kinase kinase kinase 13) activates Map2k7 [Cui2007, KEGG-MEDICUS, PhosphoNetworks, SIGNOR, SignaLink3, Wang; PMID 11726277, 23331499]
Sh3rf1 activates Map2k7 [SIGNOR, SignaLink3; PMID 12514131, 23331499]
Trib3 (Tribbles homolog 3) acts on Map2k7 [PhosphoPoint, SPIKE; PMID 15299019, 17145710]
Wdr62 activates Map2k7 [InnateDB, SIGNOR; PMID 19910486, 30566428]
Flna activates Map2k7 [SIGNOR; PMID 20156194]
Mapk9 (Mitogen-activated protein kinase 9) acts on Map2k7 [HPRD, PhosphoPoint; PMID 11062067]
Trib1 (Tribbles homolog 1) acts on Map2k7 [HPRD, PhosphoPoint; PMID 15299019]
Signalling regulators without a cited paper, each activates Map2k7: Casp2, Casp8, Cradd, Daxx, Fadd, Fas, Faslg, Rac2, Rac3, Tnf, Traf1 [Wang]; Crot, Nr2c2, Prkaca, Prkca [KEGG]; Map3k21 [KEGG-MEDICUS]; Map3k4, Ptpa [Cui2007, Wang]; Map3k8 [KEGG, Wang]; Map3k9 [Cui2007, KEGG, KEGG-MEDICUS, Wang]; Nek2, Ripk2 [PhosphoNetworks, Wang]
Signalling regulators without a cited paper, each inhibits Map2k7: Ppm1a [KEGG, Wang]; Ppp2r5d [Wang]
Phosphorylation at Ser271 by Map3k1 [KEA, PhosphoSite, Reactome, SIGNOR, phosphoELM; PMID 9312068]
Phosphorylation at Thr275 by Map3k1 [KEA, PhosphoSite, Reactome, SIGNOR, phosphoELM; PMID 9312068]
Phosphorylation at Ser287 by Map3k1 [KEA, PhosphoSite, Reactome, SIGNOR, phosphoELM; PMID 9312068]; Map3k1 [SIGNOR; PMID 9312068]
Phosphorylation at Thr291 by Map3k1 [KEA, PhosphoSite, Reactome, SIGNOR, phosphoELM; PMID 9312068]; Map3k1 [SIGNOR; PMID 9312068]
Binding partners, no direction known: Cflar [HPRD, SPIKE; PMID 17110930]; Gadd45b [HINT, HPRD, IntAct; PMID 14743220, 25314077]; Map2k7 [HINT, HPRD, NetPath; PMID 32783966, 10629060, 12189133, 15465036, 10506143]